# Cdk20
Organism: Rattus norvegicus (translated from human by orthology)
Modification: phosphorylation
Protein name: Cyclin-dependent kinase 20

Substrates and sites (the sources may list a subunit or partner of the modifying enzyme):
1. Amph: Ser272 [HPRD, PhosphoSite, phosphoELM]; Ser276 [HPRD, PhosphoSite, phosphoELM]; Ser285 [HPRD, PhosphoSite, phosphoELM]
2. Cdk2: Thr160 [HPRD, KEA, PhosphoSite, REACH, RLIMS-P, SIGNOR, Sparser, dbPTM, phosphoELM; PMID 14597612, 18452278, 18767875, 20068231, 10085115, 11113184, 11532001, 15302935, 15671017, 8393783, 8443411, 93010995, 11840777, 14551212, 19056339, 25271736, 25788262, 7880532, 8069918, 9244189, 1396589, 16325401, 17095507, 17192257, 17570665, 19690332, 20147522, 20360007, 21565702]
3. Cilk1: Thr157 [HPRD, KEA, PhosphoSite, SIGNOR, phosphoELM; PMID 16954377, 15988018]
4. Csnk2a1: Thr344 [HPRD, PhosphoSite, phosphoELM]; Thr360 [HPRD, PhosphoSite, phosphoELM]; Ser362 [HPRD, PhosphoSite, phosphoELM]; Ser370 [HPRD, PhosphoSite, phosphoELM]
5. Csnk2b: Ser209 [HPRD, PhosphoSite, phosphoELM]
6. Kif11: Thr926 [HPRD, PhosphoSite, phosphoELM]
7. Lmna: Thr19 [HPRD, PhosphoSite, phosphoELM]; Ser22 [HPRD, PhosphoSite, phosphoELM]
8. Lmnb1: Ser393 [HPRD, PhosphoSite, phosphoELM]
9. Map2k1: Thr286 [HPRD, PhosphoSite, phosphoELM]
10. Nes: Thr316 [HPRD, PhosphoSite, phosphoELM]
11. Pak1: Thr211 [HPRD, PhosphoSite, phosphoELM]
12. Ppp1r1b: Thr75 [HPRD, PhosphoSite, phosphoELM]
13. Psen1: Thr355 [HPRD, PhosphoSite, phosphoELM]
14. Rb1: Ser242 [HPRD, PhosphoSite, phosphoELM]; Thr245 [HPRD, PhosphoSite, phosphoELM]; Thr366 [HPRD, PhosphoSite, phosphoELM]; Ser799 [HPRD, PhosphoSite, phosphoELM]; Ser803 [HPRD, PhosphoSite, phosphoELM]
15. Rbl2: Thr639 [HPRD, PhosphoSite, phosphoELM]; Ser1064 [HPRD, PhosphoSite, phosphoELM]; Ser1108 [HPRD, PhosphoSite, phosphoELM]
16. Src: Ser75 [HPRD, PhosphoSite, phosphoELM]
17. Stmn1: Ser38 [HPRD, PhosphoSite, phosphoELM]
18. Syn1: Ser549 [HPRD, PhosphoSite, phosphoELM]; Ser551 [HPRD, PhosphoSite, phosphoELM]